CTP biosynthesis via de novo pathway in Capnocytophaga endodontalis

Class: Pyrimidine metabolism. Proteins placed by automatic annotation (unreviewed entries).

Sub-pathway: UDP from UMP (UMPK route)
Step 1 of 1: UMP kinase (EC 2.7.4.22). Genes: pyrH (CBG49_08240, A0A1Z4BTF1)
  UMP + ATP = UDP + ADP [RHEA:24400]

Sub-pathway: CTP from UDP
Step 2 of 2: CTP synthase (glutamine hydrolyzing) (EC 6.3.4.2). Genes: pyrG (CBG49_08415, A0A1Z4BP94)
  UTP + L-glutamine + ATP + H2O = CTP + L-glutamate + ADP + phosphate + 2 H(+) [RHEA:26426]
  UTP + NH4(+) + ATP = CTP + ADP + phosphate + 2 H(+) [RHEA:16597]
  L-glutamine + H2O = L-glutamate + NH4(+) [RHEA:15889]
